# RNA processing > pre-mRNA splicing > U2-type-intron-specific major spliceosome > U5 small nuclear ribonucleoprotein particle (snRNP) > protein factor (SNU114/U5-116kDa)

Organism: Lupinus albus
Source: MapMan bin assignment (PLAZA 5.0)

Genes assigned to this bin (2):
- Lalb_Chr07g0179481
- Lalb_Chr13g0301221

Identifier: 16.2.1.4.2
Parent bin: RNA processing > pre-mRNA splicing > U2-type-intron-specific major spliceosome > U5 small nuclear ribonucleoprotein particle (snRNP)
